# Exopolysaccharide biosynthesis - Sanguibacter sp. HDW7
KEGG pathway sanw00543
Organism: Sanguibacter sp. HDW7 (Prokaryotes > Bacteria > Actinomycetota > Sanguibacter)
The steps and any description are KEGG's general ones. This genome's genes are matched to them by orthology.
Class: Metabolism > Glycan biosynthesis and metabolism

Genes
  G7063_10500: undecaprenyl/decaprenyl-phosphate alpha-N-acetylglucosaminyl 1-phosphate transferase [K02851; EC 2.7.8.33, 2.7.8.35]
  cysE (G7063_05615): serine O-acetyltransferase [K00640; EC 2.3.1.30]
  G7063_04440: glycosyltransferase family 2 protein [K16557; EC 2.4.-.-]
